L-lysine biosynthesis via DAP pathway in Simonsiella muelleri ATCC 29453

Class: Amino-acid biosynthesis. Proteins placed by automatic annotation (unreviewed entries).

Sub-pathway: (S)-tetrahydrodipicolinate from L-aspartate
Step 1 of 4: aspartate kinase (EC 2.7.2.4). Genes: HMPREF9021_01951 (V9HK58)
  L-aspartate + ATP = 4-phospho-L-aspartate + ADP [RHEA:23776]
Step 2 of 4: aspartate-semialdehyde dehydrogenase (EC 1.2.1.11). Genes: asd (HMPREF9021_02032, V9H5H9)
  L-aspartate 4-semialdehyde + phosphate + NADP(+) = 4-phospho-L-aspartate + NADPH + H(+) [RHEA:24284]
Step 3 of 4: 4-hydroxy-tetrahydrodipicolinate synthase (EC 4.3.3.7). Genes: dapA (HMPREF9021_01682, V9HLB6)
  L-aspartate 4-semialdehyde + pyruvate = (2S,4S)-4-hydroxy-2,3,4,5-tetrahydrodipicolinate + H2O + H(+) [RHEA:34171]
Step 4 of 4: 4-hydroxy-tetrahydrodipicolinate reductase (EC 1.17.1.8). Genes: dapB (HMPREF9021_02017, V9HL36)
  (S)-2,3,4,5-tetrahydrodipicolinate + NADP(+) + H2O = (2S,4S)-4-hydroxy-2,3,4,5-tetrahydrodipicolinate + NADPH + H(+) [RHEA:35331]
  (S)-2,3,4,5-tetrahydrodipicolinate + NAD(+) + H2O = (2S,4S)-4-hydroxy-2,3,4,5-tetrahydrodipicolinate + NADH + H(+) [RHEA:35323]

Sub-pathway: LL-2,6-diaminopimelate from (S)-tetrahydrodipicolinate (succinylase route)
Step 1 of 3: 2,3,4,5-tetrahydropyridine-2,6-dicarboxylate N-succinyltransferase (EC 2.3.1.117). Genes: dapD (HMPREF9021_01918, V9HB41)
  (S)-2,3,4,5-tetrahydrodipicolinate + succinyl-CoA + H2O = (S)-2-succinylamino-6-oxoheptanedioate + CoA [RHEA:17325]
Step 3 of 3: succinyl-diaminopimelate desuccinylase (EC 3.5.1.18). Genes: dapE (HMPREF9021_00611, V9HML4)
  N-succinyl-(2S,6S)-2,6-diaminopimelate + H2O = (2S,6S)-2,6-diaminopimelate + succinate [RHEA:22608]

Sub-pathway: DL-2,6-diaminopimelate from LL-2,6-diaminopimelate
Step 1 of 1: diaminopimelate epimerase (EC 5.1.1.7). Genes: dapF (HMPREF9021_00535, V9H8T8)
  (2S,6S)-2,6-diaminopimelate = meso-2,6-diaminopimelate [RHEA:15393]

Sub-pathway: L-lysine from DL-2,6-diaminopimelate
Step 1 of 1: diaminopimelate decarboxylase (EC 4.1.1.20). Genes: lysA (HMPREF9021_01001, V9H611)
  meso-2,6-diaminopimelate + H(+) = L-lysine + CO2 [RHEA:15101]
